ecModel (Yeast-Species-GEMs, ec_Tetrapisispora_phaffii_GEM): Pyruvate metabolism
Organism: Tetrapisispora phaffii
50 reactions and 41 genes.

reaction | equation | compartment | EC | gene rule | PMID
r_0001: (R)-lactate:ferricytochrome-c 2-oxidoreductase | (R)-lactate [cytoplasm] + 2 ferricytochrome c [mitochondrion] => 2 ferrocytochrome c [mitochondrion] + pyruvate [cytoplasm] | several | 1.1.2.4, 1.1.99.- | (DLD1 [G8BUK4_TETPH] and CYC7 [G8BUM8_TETPH]) or (DLD1 [G8BUK4_TETPH] and CYC1 [YJR048W]) or (CYC7 [G8BUM8_TETPH] and DLD3 [YEL071W]) or (DLD3 [YEL071W] and CYC1 [YJR048W]) | -
r_0958No1: pyruvate carboxylase (No1) | ATP + bicarbonate + pyruvate + 4.6296e-06 prot_G8BPK7 => ADP + H+ + oxaloacetate + phosphate | cytoplasm | - | PYC2 [G8BPK7_TETPH] | -
r_0884: phosphoenolpyruvate carboxykinase | ATP + oxaloacetate => ADP + CO2 + phosphoenolpyruvate | cytoplasm | 4.1.1.49 | PCK1 [G8BT86_TETPH] | -
r_0962No1: pyruvate kinase (No1) | ADP + H+ + phosphoenolpyruvate + 1.1973e-06 prot_G8BWN6 => ATP + pyruvate | cytoplasm | - | PYK2 [G8BWN6_TETPH] | -
r_0714_REVNo1: malate dehydrogenase, cytoplasmic (reversible) (No1) | H+ + NADH + oxaloacetate + 6.101e-08 prot_G8BMK3 => (S)-malate + NAD | cytoplasm | - | MDH2 [G8BMK3_TETPH] | -
r_0452_REV: fumarase, cytoplasmic (reversible) | (S)-malate => fumarate + H2O | cytoplasm | 4.2.1.2 | FUM1 [G8BYA9_TETPH] | -
r_0452: fumarase, cytoplasmic | fumarate + H2O => (S)-malate | cytoplasm | 4.2.1.2 | FUM1 [G8BYA9_TETPH] | -
r_0714No1: malate dehydrogenase, cytoplasmic (No1) | (S)-malate + NAD + 1.5432e-05 prot_G8BMK3 => H+ + NADH + oxaloacetate | cytoplasm | - | MDH2 [G8BMK3_TETPH] | -
r_0004: (S)-lactate:ferricytochrome-c 2-oxidoreductase | (S)-lactate [cytoplasm] + 2 ferricytochrome c [mitochondrion] => 2 ferrocytochrome c [mitochondrion] + pyruvate [cytoplasm] | several | 1.1.2.3 | (CYC7 [G8BUM8_TETPH] and CYB2 [G8BPC4_TETPH]) or (CYC1 [YJR048W] and CYB2 [G8BPC4_TETPH]) | -
r_0114: acetyl-CoA synthetase nuclear | acetate + ATP + CoA => acetyl-CoA + AMP + diphosphate | nucleus | 6.2.1.1 | ACS2 [YLR153C] | -
r_0543: homocitrate synthase | 2-oxoglutarate + acetyl-CoA + H2O => CoA + H+ + homocitrate | nucleus | 2.3.3.14 | LYS21 [G8C264_TETPH] or LYS20 [YDL182W] | -
r_0174: aldehyde dehydrogenase (acetylaldehyde, NAD) | acetaldehyde + H2O + NAD => acetate + 2 H+ + NADH | mitochondrion | 1.2.1.5 | ALD4 [YOR374W] | -
r_4039: succinyl-CoA:acetate CoA transferase | acetate + succinyl-CoA => acetyl-CoA + succinate | mitochondrion | 3.1.2.1 | ACH1 [G8BRR6_TETPH] | -
r_0025: 2-isopropylmalate synthase | 3-methyl-2-oxobutanoate + acetyl-CoA + H2O => 2-isopropylmalate + CoA + H+ | mitochondrion | 2.3.3.13 | LEU4 [G8BV76_TETPH] | -
r_0104: acetyl-CoA C-acetyltransferase | 2 acetyl-CoA => acetoacetyl-CoA + CoA | mitochondrion | 2.3.1.9 | ERG10 [G8BRG0_TETPH] | -
r_0104_REV: acetyl-CoA C-acetyltransferase (reversible) | acetoacetyl-CoA + CoA => 2 acetyl-CoA | mitochondrion | 2.3.1.9 | ERG10 [G8BRG0_TETPH] | -
r_0108: acetyl-Coa carboxylase | acetyl-CoA + ATP + bicarbonate => ADP + H+ + malonyl-CoA + phosphate | mitochondrion | 6.3.4.14, 6.4.1.2 | HFA1 [YMR207C] | -
r_0111: acetyl-CoA hydrolase | acetyl-CoA + H2O => acetate + CoA + H+ | mitochondrion | 3.1.2.1 | ACH1 [G8BRR6_TETPH] | -
r_0113No1: acetyl-CoA synthetase (No1) | acetate [mitochondrion] + ATP [mitochondrion] + CoA [mitochondrion] + 4.1708e-06 prot_G8BMU0 [cytoplasm] => acetyl-CoA [mitochondrion] + AMP [mitochondrion] + diphosphate [mitochondrion] | several | - | ACS1 [G8BMU0_TETPH] | -
r_1838: homocitrate synthase | 2-oxoglutarate + acetyl-CoA + H2O => CoA + H+ + homocitrate | mitochondrion | 2.3.3.14 | LYS21 [G8C264_TETPH] or LYS20 [YDL182W] | -
r_4039_REV: succinyl-CoA:acetate CoA transferase (reversible) | acetyl-CoA + succinate => acetate + succinyl-CoA | mitochondrion | 3.1.2.1 | ACH1 [G8BRR6_TETPH] | -
r_0175: aldehyde dehydrogenase (acetylaldehyde, NADP) | acetaldehyde + H2O + NADP(+) => acetate + 2 H+ + NADPH | mitochondrion | 1.2.1.5 | ALD5 [G8C0X1_TETPH] or ALD4 [YOR374W] | -
r_0176: aldehyde dehydrogenase (indole-3-acetaldehyde, NAD) | H2O + indol-3-ylacetaldehyde + NAD => 2 H+ + indole-3-acetate + NADH | mitochondrion | 1.2.1.5 | ALD4 [YOR374W] | -
r_0178: aldehyde dehydrogenase (indole-3-acetaldehyde, NADP) | H2O + indol-3-ylacetaldehyde + NADP(+) => 2 H+ + indole-3-acetate + NADPH | mitochondrion | 1.2.1.5 | ALD5 [G8C0X1_TETPH] or ALD4 [YOR374W] | -
r_0201: Aminobutyraldehyde dehydrogenase | 4-aminobutanal + H2O + NAD => gamma-aminobutyrate + 2 H+ + NADH | mitochondrion | 1.2.1.5 | ALD4 [YOR374W] | -
r_0554: hydroxyacylglutathione hydrolase | (R)-S-lactoylglutathione + H2O => (R)-lactate + glutathione + H+ | mitochondrion | 3.1.2.6 | GLO4 [YOR040W] | -
r_0002: (R)-lactate:ferricytochrome-c 2-oxidoreductase | (R)-lactate + 2 ferricytochrome c => 2 ferrocytochrome c + pyruvate | mitochondrion | 1.1.2.4, 1.1.99.- | (DLD2 [G8BNC7_TETPH] and CYC7 [G8BUM8_TETPH]) or (DLD2 [G8BNC7_TETPH] and CYC1 [YJR048W]) | -
r_0961No1: pyruvate dehydrogenase (No1) | CoA [mitochondrion] + NAD [mitochondrion] + pyruvate [mitochondrion] + 3.9739e-06 prot_G8BS75 [cytoplasm] + 3.9739e-06 prot_G8BMZ4 [cytoplasm] + 3.9739e-06 prot_G8BNS1 [cytoplasm] + 3.9739e-06 prot_G8BPK6 [cytoplasm] + 3.9739e-06 prot_G8BV44 [cytoplasm] => acetyl-CoA [mitochondrion] + CO2 [mitochondrion] + NADH [mitochondrion] | several | - | PDB1 [G8BPK6_TETPH] and PDA1 [G8BMZ4_TETPH] and LPD1 [G8BS75_TETPH] and PDX1 [G8BNS1_TETPH] and LAT1 [G8BV44_TETPH] | -
r_0688: L-lactaldehyde:NADP+ 1-oxidoreductase | H+ + methylglyoxal + NADPH => (S)-lactaldehyde + NADP(+) | cytoplasm | 1.1.1.-, 1.1.1.21, 1.1.1.265, 1.1.1.283 | Tetrapisispora_phaffii@Seq_3684 or GRE3 [G8BYE3_TETPH] or GRE2 [YOL151W] | -
r_0173: aldehyde dehydrogenase (acetaldehyde, NADP) | acetaldehyde + H2O + NADP(+) => acetate + 2 H+ + NADPH | cytoplasm | 1.2.1.4 | ALD6 [YPL061W] | -
r_0112No1: acetyl-CoA synthetase (No1) | acetate + ATP + CoA + 4.1708e-06 prot_G8BMU0 => acetyl-CoA + AMP + diphosphate | cytoplasm | - | ACS1 [G8BMU0_TETPH] | -
r_0024: 2-isopropylmalate synthase | 3-methyl-2-oxobutanoate + acetyl-CoA + H2O => 2-isopropylmalate + CoA + H+ | cytoplasm | 2.3.3.13 | LEU4 [G8BV76_TETPH] or LEU9 [YOR108W] | -
r_0103: acetyl-CoA C-acetyltransferase | 2 acetyl-CoA => acetoacetyl-CoA + CoA | cytoplasm | 2.3.1.9 | ERG10 [G8BRG0_TETPH] | -
r_0103_REV: acetyl-CoA C-acetyltransferase (reversible) | acetoacetyl-CoA + CoA => 2 acetyl-CoA | cytoplasm | 2.3.1.9 | ERG10 [G8BRG0_TETPH] | -
r_0109: acetyl-CoA carboxylase, reaction | acetyl-CoA + ATP + bicarbonate => ADP + H+ + malonyl-CoA + phosphate | cytoplasm | 6.3.4.14 | BPL1 [G8BNA6_TETPH] and ACC1 [G8BT37_TETPH] | -
r_0716No1: malate synthase (No1) | acetyl-CoA + glyoxylate + H2O + 9.992e-06 prot_G8BV86 => (S)-malate + CoA + H+ | cytoplasm | - | MLS1 [G8BV86_TETPH] | -
r_0177: aldehyde dehydrogenase (indole-3-acetaldehyde, NADP) | H2O + indol-3-ylacetaldehyde + NADP(+) => 2 H+ + indole-3-acetate + NADPH | cytoplasm | 1.2.1.4 | ALD6 [YPL061W] | -
r_0697: lactoylglutathione lyase | glutathione + methylglyoxal => (R)-S-lactoylglutathione | cytoplasm | 4.4.1.5 | GLO1 [G8BT33_TETPH] | -
r_0717No1: malate synthase (No1) | acetyl-CoA [peroxisome] + glyoxylate [peroxisome] + H2O [peroxisome] + 9.992e-06 prot_G8BV86 [cytoplasm] => (S)-malate [peroxisome] + CoA [peroxisome] + H+ [peroxisome] | several | - | MLS1 [G8BV86_TETPH] | -
r_0715No1: malate dehydrogenase, peroxisomal (No1) | (S)-malate [peroxisome] + NAD [peroxisome] + 1.5432e-05 prot_G8BVW8 [cytoplasm] => H+ [peroxisome] + NADH [peroxisome] + oxaloacetate [peroxisome] | several | - | MDH3 [G8BVW8_TETPH] | -
r_0715_REVNo1: malate dehydrogenase, peroxisomal (reversible) (No1) | H+ [peroxisome] + NADH [peroxisome] + oxaloacetate [peroxisome] + 6.101e-08 prot_G8BVW8 [cytoplasm] => (S)-malate [peroxisome] + NAD [peroxisome] | several | - | MDH3 [G8BVW8_TETPH] | -
r_0451: fumarase | fumarate + H2O => (S)-malate | mitochondrion | 4.2.1.2 | FUM1 [G8BYA9_TETPH] | -
r_0718: malic enzyme (NAD) | (S)-malate + NAD => CO2 + NADH + pyruvate | mitochondrion | 1.1.1.38 | MAE1 [G8BWB1_TETPH] | -
r_0719: malic enzyme (NADP) | (S)-malate + NADP(+) => CO2 + NADPH + pyruvate | mitochondrion | 1.1.1.38 | MAE1 [G8BWB1_TETPH] | -
r_0451_REV: fumarase (reversible) | (S)-malate => fumarate + H2O | mitochondrion | 4.2.1.2 | FUM1 [G8BYA9_TETPH] | -
r_0713No1: malate dehydrogenase (No1) | (S)-malate [mitochondrion] + NAD [mitochondrion] + 1.5432e-05 prot_G8C073 [cytoplasm] => H+ [mitochondrion] + NADH [mitochondrion] + oxaloacetate [mitochondrion] | several | - | MDH1 [G8C073_TETPH] | -
r_0713_REVNo1: malate dehydrogenase (reversible) (No1) | H+ [mitochondrion] + NADH [mitochondrion] + oxaloacetate [mitochondrion] + 6.101e-08 prot_G8C073 [cytoplasm] => (S)-malate [mitochondrion] + NAD [mitochondrion] | several | - | MDH1 [G8C073_TETPH] | -
r_0505No1: glycine-cleavage complex (lipoamide) (No1) | dihydrolipoamide [mitochondrion] + NAD [mitochondrion] + 3.0899e-07 prot_G8BMV8 [cytoplasm] + 3.0899e-07 prot_G8BS75 [cytoplasm] + 3.0899e-07 prot_G8BV36 [cytoplasm] => H+ [mitochondrion] + lipoamide [mitochondrion] + NADH [mitochondrion] | several | - | KGD2 [G8BMV8_TETPH] and LPD1 [G8BS75_TETPH] and KGD1 [G8BV36_TETPH] | -
r_0832No1: oxoglutarate dehydrogenase (lipoamide) (No1) | 2-oxoglutarate [mitochondrion] + H+ [mitochondrion] + lipoamide [mitochondrion] + 4.2801e-07 prot_G8BMV8 [cytoplasm] + 4.2801e-07 prot_G8BS75 [cytoplasm] + 4.2801e-07 prot_G8BV36 [cytoplasm] => CO2 [mitochondrion] + S(8)-succinyldihydrolipoamide [mitochondrion] | several | - | KGD2 [G8BMV8_TETPH] and LPD1 [G8BS75_TETPH] and KGD1 [G8BV36_TETPH] | -
r_0831No1: oxoglutarate dehydrogenase (dihydrolipoamide S-succinyltransferase) (No1) | CoA [mitochondrion] + S(8)-succinyldihydrolipoamide [mitochondrion] + 3.0899e-07 prot_G8BMV8 [cytoplasm] + 3.0899e-07 prot_G8BS75 [cytoplasm] + 3.0899e-07 prot_G8BV36 [cytoplasm] => dihydrolipoamide [mitochondrion] + succinyl-CoA [mitochondrion] | several | - | KGD2 [G8BMV8_TETPH] and LPD1 [G8BS75_TETPH] and KGD1 [G8BV36_TETPH] | -

Genes: DLD1, CYC7, CYC1, DLD3, DLD2, CYB2, LEU4, LEU9, ERG10, HFA1, BPL1, ACC1, ACH1, ACS2, ALD6, ALD4, ALD5, FUM1, LYS21, LYS20, GLO4, Tetrapisispora_phaffii@Seq_3684, GRE3, GRE2, GLO1, MAE1, PCK1, ACS1, KGD2, LPD1, KGD1, MDH1, MDH2, MDH3, MLS1, PYC2, PDB1, PDA1, PDX1, LAT1, PYK2